Phaeobacter gallaeciensis P63

Carbohydrate-active enzymes of this genome, by CAZy family (locus or protein name [GenBank protein]).
Taxonomy ID: 60890
Lineage: cellular organisms; Bacteria; Pseudomonadati; Pseudomonadota; Alphaproteobacteria; Rhodobacterales; Roseobacteraceae; Phaeobacter
Glycoside Hydrolases (GH) in 30 proteins; GlycosylTransferases (GT) in 54 proteins; Carbohydrate Esterases (CE) in 4 proteins; Carbohydrate-Binding Modules (CBM) in 3 proteins

GH1 (1): PhaeoP63_02695 (BglA) [ATF06748.1]
GH3 (1): PhaeoP63_02362 [ATF06426.1]
GH13 (1): PhaeoP63_02690 (AglA) [ATF06743.1]
GH16 (1): PhaeoP63_03710 [ATF07743.1]
GH18+CE4+GT2 (1): PhaeoP63_00119 [ATF04238.1]
GH23 (11): PhaeoP63_01980 [ATF06051.1]; PhaeoP63_01101 [ATF05192.1]; PhaeoP63_04262 [ATF08292.1]; PhaeoP63_01519 [ATF05599.1]; PhaeoP63_04385 [ATF08414.1]; PhaeoP63_01096 [ATF05187.1]; PhaeoP63_04257 [ATF08287.1]; PhaeoP63_00533 [ATF04641.1]; PhaeoP63_04064 [ATF08095.1]; PhaeoP63_04380 [ATF08409.1]; PhaeoP63_02875 [ATF06926.1]
GH25 (1): PhaeoP63_00421 [ATF04530.1]
GH36 (1): PhaeoP63_02741 [ATF06793.1]
GH42 (1): PhaeoP63_02747 (BgaB) [ATF06799.1]
GH102 (1): PhaeoP63_03573 [ATF07610.1]
GH103 (5): PhaeoP63_03771 [ATF07804.1]; PhaeoP63_03699 [ATF07732.1]; PhaeoP63_00214 [ATF04329.1]; PhaeoP63_03783 [ATF07816.1]; PhaeoP63_02145 [ATF06212.1]
GH108 (1): PhaeoP63_01629 [ATF05707.1]
GH186 (1): PhaeoP63_02165 (MdoG) [ATF06232.1]
GH188 (1): PhaeoP63_02088 [ATF06156.1]
GHnc (2): PhaeoP63_03622 [ATF07658.1]; PhaeoP63_03375 [ATF07416.1]
GT1 (2): PhaeoP63_03053 [ATF07102.1]; PhaeoP63_03049 [ATF07098.1]
GT2 (16): PhaeoP63_04214 [ATF08245.1]; PhaeoP63_03261 [ATF07309.1]; PhaeoP63_03713 [ATF07746.1]; PhaeoP63_02957 [ATF07008.1]; PhaeoP63_02953 [ATF07004.1]; PhaeoP63_02166 (MdoH) [ATF06233.1]; PhaeoP63_03712 [ATF07745.1]; PhaeoP63_02985 [ATF07036.1]; PhaeoP63_02952 [ATF07003.1]; PhaeoP63_02826 [ATF06877.1]; PhaeoP63_03718 [ATF07751.1]; PhaeoP63_01680 [ATF05756.1]; PhaeoP63_04208 [ATF08239.1]; PhaeoP63_00639 [ATF04741.1]; PhaeoP63_03717 [ATF07750.1]; PhaeoP63_02962 [ATF07013.1]
GT4 (6): PhaeoP63_03051 [ATF07100.1]; PhaeoP63_02463 (LpcC) [ATF06527.1]; PhaeoP63_02963 [ATF07014.1]; PhaeoP63_04244 [ATF08274.1]; PhaeoP63_03050 (WcaL) [ATF07099.1]; PhaeoP63_04215 [ATF08246.1]
GT11 (1): PhaeoP63_03350 [ATF07391.1]
GT14 (2): PhaeoP63_00477 [ATF04585.1]; PhaeoP63_03647 [ATF07683.1]
GT19 (1): PhaeoP63_01959 (LpxB) [ATF06031.1]
GT25 (1): PhaeoP63_03345 [ATF07386.1]
GT26 (1): PhaeoP63_02954 [ATF07005.1]
GT28 (1): PhaeoP63_02519 (MurG) [ATF06583.1]
GT30 (2): PhaeoP63_02462 [ATF06526.1]; PhaeoP63_03394 [ATF07435.1]
GT32+GTnc (1): PhaeoP63_01045 [ATF05136.1]
GT41 (3): PhaeoP63_00269 [ATF04383.1]; PhaeoP63_01846 [ATF05919.1]; PhaeoP63_01580 [ATF05660.1]
GT51 (4): PhaeoP63_01360 (MrcA) [ATF05441.1]; PhaeoP63_00490 [ATF04598.1]; PhaeoP63_00061 [ATF04180.1]; PhaeoP63_03664 [ATF07698.1]
GT107+GT107 (1): PhaeoP63_02591 (KpsC) [ATF06649.1]
GT119 (2): PhaeoP63_00773 (MrdB) [ATF04872.1]; PhaeoP63_02520 (FtsW) [ATF06584.1]
GTnc (8): PhaeoP63_03497 [ATF07534.1]; PhaeoP63_02387 [ATF06451.1]; PhaeoP63_02217 [ATF06284.1]; PhaeoP63_03719 [ATF07752.1]; PhaeoP63_00906 (fragment) [ATF04998.1]; PhaeoP63_03646 [ATF07682.1]; PhaeoP63_03905 [ATF07937.1]; PhaeoP63_01044 [ATF05135.1]
CE4 (1): PhaeoP63_02945 [ATF06996.1]
CE9 (1): PhaeoP63_00635 (NagA) [ATF04737.1]
CE11 (1): PhaeoP63_02510 (LpxC) [ATF06574.1]
CBM50 (2): PhaeoP63_01477 [ATF05558.1]; PhaeoP63_00010 [ATF04135.1]
CBM50+CBM50 (1): PhaeoP63_02406 [ATF06470.1]